Pathway: Phosphonate and phosphinate metabolism - Serratia sp. AS12
KEGG pathway srs00440
Organism: Serratia sp. AS12 (Prokaryotes > Bacteria > Enterobacteria > Serratia)
Projected from a reference pathway through KEGG orthologs, so not all of it need apply to this organism.
Class: Metabolism > Metabolism of other amino acids

Natural products containing carbon-phosphorous bonds, so-called C-P compounds, are derivatives of phosphonate and phosphinate with substitution of alkyl group for hydrogen of phosphorus-hydrogen bonds. C-P compounds have been found in many organisms, but only protists and bacteria, mostly Actinobacteria, have biosynthetic capacity. A common reaction in the biosynthetic pathway is C-P bond forming reaction from phosphoenolpyruvate (PEP) to phosphonopyruvate (PnPy) catalyzed by PEP phosphomutase. 2-Aminoethylphosphonate (AEP) is the most abundant C-P compound in the natural world. AEP derivatives include phosphonoprotein, phosphonoglycan, and phosphonolipid. Other known C-P compounds are bioactive substances used in medicine (antibiotics) and agriculture (herbicide) such as fosfomycin, FR-33289, rhizocticin, and bialaphos.

Reactions:
Methylphosphonate => alpha-D-Ribose 1-methylphosphonate 5-triphosphate. ATP + Methylphosphonate <=> alpha-D-Ribose 1-methylphosphonate 5-triphosphate + Adenine (R10185, EC 2.7.8.37). Catalysed by alpha-D-ribose 1-methylphosphonate 5-triphosphate synthase subunit PhnL: SerAS12_0459; alpha-D-ribose 1-methylphosphonate 5-triphosphate synthase subunit PhnI: SerAS12_0462; alpha-D-ribose 1-methylphosphonate 5-triphosphate synthase subunit PhnH: SerAS12_0463; alpha-D-ribose 1-methylphosphonate 5-triphosphate synthase subunit PhnG: SerAS12_0464.
alpha-D-Ribose 1-methylphosphonate 5-triphosphate => alpha-D-Ribose 1-methylphosphonate 5-phosphate. alpha-D-Ribose 1-methylphosphonate 5-triphosphate + H2O <=> alpha-D-Ribose 1-methylphosphonate 5-phosphate + Diphosphate (R10186, EC 3.6.1.63). Catalysed by alpha-D-ribose 1-methylphosphonate 5-triphosphate diphosphatase: SerAS12_0458.
alpha-D-Ribose 1-methylphosphonate 5-phosphate => Methane + alpha-D-Ribose 1,2-cyclic phosphate 5-phosphate. alpha-D-Ribose 1-methylphosphonate 5-phosphate + S-Adenosyl-L-methionine + Reduced acceptor <=> alpha-D-Ribose 1,2-cyclic phosphate 5-phosphate + Methane + L-Methionine + 5'-Deoxyadenosine + Acceptor (R10204, EC 4.7.1.1). Catalysed by alpha-D-ribose 1-methylphosphonate 5-phosphate C-P lyase: SerAS12_0461.
alpha-D-Ribose 1,2-cyclic phosphate 5-phosphate => D-Ribose 1,5-bisphosphate. alpha-D-Ribose 1,2-cyclic phosphate 5-phosphate + H2O <=> D-Ribose 1,5-bisphosphate (R10205, EC 3.1.4.55). Catalysed by phosphoribosyl 1,2-cyclic phosphate phosphodiesterase: SerAS12_0455.

Compounds on the reference map, across all species:
Pyruvate; Acetate; Glycine; Formate; Phosphoenolpyruvate; Acetaldehyde; D-Ribose 5-phosphate; D-Ribose 1,5-bisphosphate; Methane; 3-Phosphonopyruvate; Phosphonoacetaldehyde; 2-Aminoethylphosphonate; L-Phosphinothricin; 2-Amino-3-phosphonopropanoate; CMP-2-aminoethylphosphonate; CMP-N-trimethyl-2-aminoethylphosphonate; Diacylglyceryl-2-aminoethylphosphonate; Diacylglyceryl-N-trimethyl-2-aminoethylphosphonate; Lipophosphonoglycan; (2-Amino-1-hydroxyethyl)phosphonate; N-Monomethyl-2-aminoethylphosphonate; N-Dimethyl-2-aminoethylphosphonate; Ceramide 2-aminoethylphosphonate; Phosphonoacetate; Ciliatocholate; 1-Carboxyvinyl carboxyphosphonate; 3-(Hydrohydroxyphosphoryl)pyruvate; 2-Hydroxyethylphosphonate; Hydroxymethylphosphonate; Phosphonoformate; Bialaphos; N-Trimethyl-2-aminoethylphosphonate; Rhizocticin B; 2-Oxo-4-phosphonobutanoate; FR 900098; Formylphosphonate; Rhizocticin A; Phosphonoformyl-CMP; 2-Phosphinomethylmalate; Deamino-alpha-keto-demethylphosphinothricin; N-Acetyldemethylphosphinothricin; N-Acetyldemethylphosphinothricin tripeptide; N-Acetylbialaphos; N-Acetylphosphinothricin; Rhizocticin C; Rhizocticin D; Demethylphosphinothricin; Methylphosphonate; alpha-D-Ribose 1-methylphosphonate 5-triphosphate; alpha-D-Ribose 1-methylphosphonate 5-phosphate; alpha-D-Ribose 1,2-cyclic phosphate 5-phosphate; D-Ribose 2,5-bisphosphate; 3-Phosphinomethylmalate; 2-Acetamidoethylphosphonate; N-Ethylacetamide; (R)-2-(Phosphonomethyl)malate; (1R)-(2-Amino-1-hydroxyethyl)phosphonate

Related pathways:
Glycolysis / Gluconeogenesis; Pentose phosphate pathway; Glycine, serine and threonine metabolism
